Toll and Imd signaling pathway - Oncorhynchus keta (chum salmon)
KEGG pathway oke04624
Organism: Oncorhynchus keta (chum salmon) (Eukaryotes > Animals > Fishes > other Teleostei)
Genes are placed on KEGG's reference pathway by orthology. The organism may not use every step.
Class: Organismal Systems > Immune system

Interactions and regulation (reference wiring, genes placed by orthology)
  Key: -> activation, -| inhibition, => induced expression, =| repressed expression, --- binding, -+- dissociation, ..> indirect effect, -/- lost interaction, ... state change.
  118396543 [IRAK4] --- myd88; irak1
  irak1 -> nfkbiab group (nfkbiab, 118362691 [NFKBIA], 118372419 [NFKBIA], 118386666 [NFKBIA]) (phosphorylation)
  nfkbiab group --- rel
  118385978 [FBXW1_11] -> nfkbiab group (ubiquitination)
  118378263 [DUOX]/118378457 [DUOX] -> Hydrogen peroxide
  mapk13 group (mapk13, mapk12a, 118360165 [P38], 118360174 [P38], 118360604 [P38], 118365973 [P38], 118366309 [P38], 118373032 [P38], 118389610 [P38], 118392440 [P38], 118392441 [P38], 118395817 [P38], 118399916 [P38]) -> atf2 (phosphorylation)
  ube2d2 group (ube2d2, 118363407 [UBE2D], 118369783 [UBE2D], 118373405 [UBE2D], 118376581 [UBE2D], 118377939 [UBE2D], 118380338 [UBE2D], 118382025 [UBE2D], 118384999 [UBE2D], 118390488 [UBE2D], 118393215 [UBE2D], 118399743 [UBE2D], 127929313 [UBE2D]) --- ube2v2 group (ube2v2, 118359930 [UBE2V], 118360796 [UBE2V], 118388959 [UBE2V], 118400587 [UBE2V], 118401976 [UBE2V]); 127928744 [BIRC2_3]
  ube2v2 group --- 118366410 [UBE2N] group (118366410 [UBE2N], 118380945 [UBE2N], 118392524 [UBE2N], 118401097 [UBE2N])
  127928744 [BIRC2_3] --- 118366410 [UBE2N] group
  127928744 [BIRC2_3] --- casp10 group (casp10, casp8, 118386445 [CASP8], 118401858 [CASP8]) (ubiquitination)
  casp10 group --- fadd
  118362329 [MAP3K7]/118368467 [MAP3K7]/118386791 [MAP3K7] -> 118364866 [MAP2K7]/118374394 [MAP2K7] (phosphorylation)
  118362329 [MAP3K7]/118368467 [MAP3K7]/118386791 [MAP3K7] --- tab2/118398736 [MAP3K7IP2]
  118364866 [MAP2K7]/118374394 [MAP2K7] -> mapk9 group (mapk9, 118357754 [JNK], 118367713 [JNK], 118369466 [JNK], 118373295 [JNK], 118375883 [JNK], 118387819 [JNK], 118402372 [JNK]) (phosphorylation)
  ikbkb -> 118363406 [NFKB1]/118376596 [NFKB1] (phosphorylation)
  faf1/118359136 [FAF1] -| 118363406 [NFKB1]/118376596 [NFKB1]

Genes
  fadd (118393704): protein FADD [K02373]
  118363406: nuclear factor NF-kappa-B p105 subunit-like [K02580]
  118376596: nuclear factor NF-kappa-B p105 subunit-like isoform X2 [K02580]
  118385978: F-box and WD repeat domain-containing 11-B-like [K03362]
  casp10 (118367039): caspase-8 isoform X1 [K04398; EC 3.4.22.61]
  118386445: LOW QUALITY PROTEIN: caspase-8-like [K04398; EC 3.4.22.61]
  casp8 (118395010): caspase-8 [K04398; EC 3.4.22.61]
  118401858: caspase-8-like isoform X1 [K04398; EC 3.4.22.61]
  tab2 (118386818): TGF-beta-activated kinase 1 and MAP3K7-binding protein 2 isoform X1 [K04404]
  118398736: TGF-beta-activated kinase 1 and MAP3K7-binding protein 2-like isoform X4 [K04404]
  118362329: mitogen-activated protein kinase kinase kinase 7-like [K04427; EC 2.7.11.25]
  118368467: mitogen-activated protein kinase kinase kinase 7-like [K04427; EC 2.7.11.25]
  118386791: mitogen-activated protein kinase kinase kinase 7-like isoform X7 [K04427; EC 2.7.11.25]
  118396657: mitogen-activated protein kinase kinase kinase 4-like isoform X1 [K04428; EC 2.7.11.25]
  118402794: LOW QUALITY PROTEIN: mitogen-activated protein kinase kinase kinase 4-like [K04428; EC 2.7.11.25]
  118364866: dual specificity mitogen-activated protein kinase kinase 7-like isoform X1 [K04431; EC 2.7.12.2]
  118374394: dual specificity mitogen-activated protein kinase kinase 7-like isoform X1 [K04431; EC 2.7.12.2]
  118357754: mitogen-activated protein kinase 8-like isoform X1 [K04440; EC 2.7.11.24]
  118367713: mitogen-activated protein kinase 8 isoform X1 [K04440; EC 2.7.11.24]
  118369466: mitogen-activated protein kinase 8 isoform X1 [K04440; EC 2.7.11.24]
  118373295: mitogen-activated protein kinase 10-like isoform X1 [K04440; EC 2.7.11.24]
  118375883: mitogen-activated protein kinase 9-like isoform X1 [K04440; EC 2.7.11.24]
  mapk9 (118385734): mitogen-activated protein kinase 9 [K04440; EC 2.7.11.24]
  118387819: mitogen-activated protein kinase 10 isoform X1 [K04440; EC 2.7.11.24]
  118402372: mitogen-activated protein kinase 8-like isoform X1 [K04440; EC 2.7.11.24]
  118360165: mitogen-activated protein kinase 14A isoform X1 [K04441; EC 2.7.11.24]
  118360174: mitogen-activated protein kinase 14A-like isoform X1 [K04441; EC 2.7.11.24]
  118360604: mitogen-activated protein kinase 14A-like [K04441; EC 2.7.11.24]
  mapk13 (118361231): mitogen-activated protein kinase 13 [K04441; EC 2.7.11.24]
  118365973: mitogen-activated protein kinase 11-like [K04441; EC 2.7.11.24]
  118366309: mitogen-activated protein kinase 12-like isoform X1 [K04441; EC 2.7.11.24]
  118373032: mitogen-activated protein kinase 14A-like isoform X1 [K04441; EC 2.7.11.24]
  118389610: mitogen-activated protein kinase 14A-like [K04441; EC 2.7.11.24]
  118392440: mitogen-activated protein kinase 12-like isoform X1 [K04441; EC 2.7.11.24]
  118392441: mitogen-activated protein kinase 11 [K04441; EC 2.7.11.24]
  118395817: mitogen-activated protein kinase 12-like [K04441; EC 2.7.11.24]
  118399916: mitogen-activated protein kinase 14A-like isoform X1 [K04441; EC 2.7.11.24]
  mapk12a (118401077): mitogen-activated protein kinase 12 isoform X1 [K04441; EC 2.7.11.24]
  jun (118359083): transcription factor AP-1 isoform X1 [K04448]
  118375408: transcription factor Jun-like [K04448]
  118387243: transcription factor Jun-like [K04448]
  june (118391743): junE proto-oncogene, AP-1 transcription factor subunit [K04448]
  118391906: transcription factor Jun-like [K04448]
  118394851: transcription factor Jun-like [K04448]
  atf2 (118367052): cyclic AMP-dependent transcription factor ATF-2 isoform X1 [K04450]
  myd88 (127916490): myeloid differentiation primary response protein MyD88 [K04729]
  irak1 (118377759): interleukin-1 receptor-associated kinase 1 [K04730; EC 2.7.11.1]
  118396543: interleukin-1 receptor-associated kinase 4-like [K04733; EC 2.7.11.1]
  118362691: NF-kappa-B inhibitor alpha-like isoform X1 [K04734]
  nfkbiab (118368141): nuclear factor of kappa light polypeptide gene enhancer in B-cells inhibitor, alpha b [K04734]
  118372419: NF-kappa-B inhibitor alpha-like [K04734]
  118386666: NF-kappa-B inhibitor alpha-like [K04734]
  118363407: ubiquitin-conjugating enzyme E2 D2-like isoform X1 [K06689; EC 2.3.2.23]
  118369783: ubiquitin-conjugating enzyme E2 D4-like [K06689; EC 2.3.2.23]
  118373405: ubiquitin-conjugating enzyme E2 D2-like isoform X1 [K06689; EC 2.3.2.23]
  ube2d2 (118373525): ubiquitin-conjugating enzyme E2 D2 [K06689; EC 2.3.2.23]
  118376581: ubiquitin-conjugating enzyme E2 D2-like isoform X1 [K06689; EC 2.3.2.23]
  118377939: ubiquitin-conjugating enzyme E2 D2 [K06689; EC 2.3.2.23]
  118380338: ubiquitin-conjugating enzyme E2 D4-like [K06689; EC 2.3.2.23]
  118382025: ubiquitin-conjugating enzyme E2 D4 [K06689; EC 2.3.2.23]
  118384999: ubiquitin-conjugating enzyme E2 D2 [K06689; EC 2.3.2.23]
  118390488: ubiquitin-conjugating enzyme E2 D2 [K06689; EC 2.3.2.23]
  118393215: ubiquitin-conjugating enzyme E2 D4 [K06689; EC 2.3.2.23]
  118399743: ubiquitin-conjugating enzyme E2 D4-like [K06689; EC 2.3.2.23]
  127929313: ubiquitin-conjugating enzyme E2 D4-like [K06689; EC 2.3.2.23]
  ikbkb (118371603): LOW QUALITY PROTEIN: inhibitor of nuclear factor kappa-B kinase subunit beta [K07209; EC 2.7.11.10]
  rel (118383493): proto-oncogene c-Rel [K09254]
  118368638: LOW QUALITY PROTEIN: ankyrin-2 [K09255]
  118391878: ankyrin-2-like [K09255]
  118366410: ubiquitin-conjugating enzyme E2 N-like [K10580; EC 2.3.2.23]
  118380945: ubiquitin-conjugating enzyme E2 N [K10580; EC 2.3.2.23]
  118392524: ubiquitin-conjugating enzyme E2 N-like [K10580; EC 2.3.2.23]
  118401097: ubiquitin-conjugating enzyme E2 N-like [K10580; EC 2.3.2.23]
  118359930: ubiquitin-conjugating enzyme E2 variant 1-like isoform X1 [K10704]
  118360796: ubiquitin-conjugating enzyme E2 variant 1 isoform X1 [K10704]
  118388959: ubiquitin-conjugating enzyme E2 variant 1-like [K10704]
  ube2v2 (118394796): ubiquitin-conjugating enzyme E2 variant 2 isoform X1 [K10704]
  118400587: ubiquitin-conjugating enzyme E2 variant 1-like isoform X1 [K10704]
  118401976: ubiquitin-conjugating enzyme E2 variant 2-like isoform X1 [K10704]
  118378263: dual oxidase 2-like [K13411; EC 1.6.3.1, 1.11.1.-]
  118378457: LOW QUALITY PROTEIN: dual oxidase 2 [K13411; EC 1.6.3.1, 1.11.1.-]
  127928744: baculoviral IAP repeat-containing protein 2/3 [K16060]
  118359136: FAS-associated factor 1 [K20703]
  faf1 (118391047): FAS-associated factor 1 [K20703]
